Organism: Williamsia sterculiae. Proteins placed by automatic annotation (unreviewed entries).

Other members. Genes: SAMN05445060_0094 (A0A1N7CF45), SAMN05445060_0095 (A0A1N7CF53), SAMN05445060_3002 (A0A1N7GQP0)

Pathway: mycobactin biosynthesis (siderophore biosynthesis) in Williamsia sterculiae.
